Gluconeogenesis in Microbacterium sediminis

Class: Carbohydrate biosynthesis. Proteins placed by automatic annotation (unreviewed entries).

Member: phosphoenolpyruvate carboxykinase (GTP) (EC 4.1.1.32). Genes: pckG (A7J15_05120, A0A1B9NCT4)
  oxaloacetate + GTP = phosphoenolpyruvate + GDP + CO2 [RHEA:10388]
Member: fructose-bisphosphatase (EC 3.1.3.11). Genes: A7J15_00065 (A0A1B9NFX5)
  beta-D-fructose 1,6-bisphosphate + H2O = beta-D-fructose 6-phosphate + phosphate [RHEA:11064]
Member: triose-phosphate isomerase (EC 5.3.1.1). Genes: tpiA (A7J15_00800, A0A1B9NG86)
  D-glyceraldehyde 3-phosphate = dihydroxyacetone phosphate [RHEA:18585]
Member: pyruvate carboxylase (EC 6.4.1.1). Genes: A7J15_11095 (A0A1B9NIX2)
  hydrogencarbonate + pyruvate + ATP = oxaloacetate + ADP + phosphate + H(+) [RHEA:20844]
